Chromatin organisation > post-translational histone modification > histone methylation > arginine methylation > TDRD3-TOP3B methyl-arginine reader complex > topoisomerase component TOP3b
Oryza sativa Japonica Group, MapMan bin assignment (MapMan store resource 541)

Identifier: 12.3.1.2.3.2
Parent bin: Chromatin organisation > post-translational histone modification > histone methylation > arginine methylation > TDRD3-TOP3B methyl-arginine reader complex

Genes assigned to this bin (1):
- LOC4347482 (DNA topoisomerase 3-beta-like)
